Nitrotoluene degradation in unclassified Succinivibrionaceae (metagenomic species pangenome msp_1151)
Subsystem of Gut microbiome atlas model msp_1151, a genome-scale metabolic model of unclassified Succinivibrionaceae (metagenomic species pangenome msp_1151). It holds 3 reactions.
The model file names no subsystems; reactions are grouped by the subsystem or pathway that their identifiers have in BiGG, VMH, KEGG or MetaCyc, so a group may be only a fragment of its pathway.

1. rxn07804, EC 1.-.-.-
   2 NADPH + 2 H+ + Trinitrotoluene → H2O + 2 NADP + 4-Hydroxylamino-2,6-dinitrotoluene  (cytosol)

2. rxn07807, EC 1.-.-.-
   2 NADH + 2 H+ + Trinitrotoluene → H2O + 2 NAD + 4-Hydroxylamino-2,6-dinitrotoluene  (cytosol)

3. rxn07832, EC 1.-.-.-
   2 NADH + 2 H+ + Trinitrotoluene ⇌ H2O + 2 NAD + 2-Hydroxylamino-4,6-dinitrotoluene  (cytosol)